Organism: Brassica rapa
Source: MapMan bin assignment (PLAZA 5.0)

Genes assigned to this bin (2):
- BraA03t09898Z
- BraA10t44605Z

MapMan bin: RNA processing > RNA modification > acetylation > adaptor protein
Identifier: 16.5.9.2
Parent bin: RNA processing > RNA modification > acetylation
